MapMan bin: Protein biosynthesis > mRNA quality control > Exon Junction complex (EJC) > peripheral components > component ACINUS
Species: Punica granatum
Database: MapMan bin assignment (PLAZA 5.0)
Identifier: 17.3.1.2.4
Parent bin: Protein biosynthesis > mRNA quality control > Exon Junction complex (EJC) > peripheral components

Genes assigned to this bin (1):
- PGR004G1876
